Organism: Brachypodium distachyon
Source: MapMan bin assignment (PLAZA 5.0)

Genes assigned to this bin (6):
- LOC100833247 (E3 ubiquitin-protein ligase RGLG3)
- LOC100830193 (E3 ubiquitin-protein ligase RGLG2)
- LOC100837126 (E3 ubiquitin-protein ligase RGLG2)
- LOC100836874 (E3 ubiquitin-protein ligase RGLG4)
- LOC100821907 (E3 ubiquitin-protein ligase RGLG3)
- LOC100830231 (E3 ubiquitin-protein ligase RGLG2)

MapMan bin: Protein homeostasis > ubiquitin-proteasome system > ubiquitin-fold protein conjugation > ubiquitin conjugation (ubiquitylation) > polyubiquitination > ligating E3 protein (RGLG)
Identifier: 19.2.2.1.5.2
Parent bin: Protein homeostasis > ubiquitin-proteasome system > ubiquitin-fold protein conjugation > ubiquitin conjugation (ubiquitylation) > polyubiquitination
